# Polyamine metabolism > putrescine biosynthesis > plastidial/nuclear pathway > arginine decarboxylase

Organism: Zostera marina
Source: MapMan bin assignment (PLAZA 5.0)

Genes assigned to this bin (1):
- Zosma05g31530

Identifier: 8.1.1.1
Parent bin: Polyamine metabolism > putrescine biosynthesis > plastidial/nuclear pathway
